One subsystem of EMBL GEMs Demequina aurantiaca NBRC 106265, a genome-scale metabolic model of Demequina aurantiaca NBRC 106265: 12 reactions and 13 genes.
The model file names no subsystems; reactions are grouped by the subsystem or pathway that their identifiers have in BiGG, VMH, KEGG or MetaCyc, so a group may be only a fragment of its pathway.

1. Alanyl aminopeptidase (cys-gly), EC 3.4.13.18
   Cys-Gly + H2O → L-Cysteine + Glycine  (cytosol)
   Genes: WP_061964121.1 or WP_061965482.1 or WP_061965501.1

2. Cysteine synthase  Thiosulfate, EC 2.5.1.47, 2.5.1.49, 4.2.99.8
   O-Acetyl-L-serine + Reduced thioredoxin + Thiosulfate ⇌ Acetate + L-Cysteine + H+ + Sulfite + Oxidized thioredoxin  (cytosol)
   Genes: WP_061964158.1

3. Cysteine desulfurase
   L-Cysteine → L-Alanine + Sulfur  (cytosol)
   Genes: WP_061965501.1

4. Sulfate adenyltransferase, EC 2.7.7.4
   ATP + GTP + H2O + Sulfate → Adenosine 5'-phosphosulfate + GDP + Phosphate + Diphosphate  (cytosol)
   Genes: WP_061963547.1 or (WP_061963468.1 and WP_061963470.1)

5. Adenylyl-sulfate kinase, EC 2.7.1.25
   Adenosine 5'-phosphosulfate + ATP → ADP + H+ + 3'-Phosphoadenylyl sulfate  (cytosol)
   Genes: WP_061963468.1 and WP_061963470.1

6. Phosphoadenylyl-sulfate reductase (thioredoxin), EC 1.8.4.8
   3'-Phosphoadenylyl sulfate + Reduced thioredoxin → 2 H+ + Adenosine 3',5'-bisphosphate + Sulfite + Oxidized thioredoxin  (cytosol)
   Genes: WP_061963471.1 or WP_061964074.1

7. 3',5'-bisphosphate nucleotidase, EC 3.1.3.7
   H2O + Adenosine 3',5'-bisphosphate → AMP + Phosphate  (cytosol)

8. Serine O-acetyltransferase, EC 2.3.1.30
   Acetyl-CoA + L-Serine ⇌ O-Acetyl-L-serine + CoA  (cytosol)
   Genes: WP_084626620.1

9. Cysteine synthase, EC 2.5.1.65
   O-Acetyl-L-serine + Hydrogen sulfide → Acetate + L-Cysteine + H+  (cytosol)
   Genes: WP_061964158.1 or WP_061964323.1 or WP_084626730.1

10. Cysteine synthase, EC 2.5.1.47, 2.5.1.65
   O-Acetyl-L-serine + Hydrogen sulfide → Acetate + L-Cysteine  (cytosol)
   Genes: WP_061964158.1

11. O-acetyl-L-serine sulfhydrylase, EC 2.5.1.47
   O-Acetyl-L-serine + Thiosulfate → Acetate + S-Sulfo-L-cysteine  (cytosol)
   Genes: WP_061964158.1 or WP_061964323.1 or WP_084626452.1

12. S-sulfo-L-cysteine sulfite lyase
   2 Reduced glutathione + S-Sulfo-L-cysteine → L-Cysteine + Oxidized glutathione + H+ + Sulfite  (cytosol)

Subsystem: Cysteine Metabolism